Sobic.004G310600 targets (part 2 of 2)
Sorghum bicolor, PlantRegMap

Method: promoter scan with the factor's binding motif, no further support

Genes with the motif in their promoter, continued:
Sobic.002G418900, Sobic.002G170900, Sobic.006G078600, Sobic.002G041000, Sobic.010G279450, Sobic.002G257900, Sobic.002G111400, Sobic.009G063700, Sobic.007G060100, Sobic.K003600, Sobic.007G019200, Sobic.001G321700, Sobic.002G033900, Sobic.003G316350, Sobic.008G170600, Sobic.006G102650, Sobic.002G197100, Sobic.002G069800, Sobic.007G200600, Sobic.003G066600, Sobic.009G032500, Sobic.005G085800, Sobic.004G349500, Sobic.002G390700, Sobic.010G265400,
Sobic.003G409700, Sobic.001G016300, Sobic.004G070200, Sobic.003G217100, Sobic.003G245900, Sobic.005G170400, Sobic.001G103600, Sobic.002G162601, Sobic.003G066100, Sobic.006G188700, Sobic.003G060500, Sobic.008G008400, Sobic.010G050700, Sobic.002G292300, Sobic.002G403200, Sobic.010G158700, Sobic.010G091100, Sobic.001G193800, Sobic.002G070200, Sobic.003G432800, Sobic.002G010000, Sobic.008G126700, Sobic.003G434200, Sobic.009G046600, Sobic.001G290900,
Sobic.004G088600, Sobic.002G172800, Sobic.005G018050, Sobic.008G096800, Sobic.002G027500, Sobic.001G425750, Sobic.009G251800, Sobic.005G181000, Sobic.004G031200, Sobic.006G067800, Sobic.007G143100, Sobic.008G136000, Sobic.004G309600, Sobic.007G034500, Sobic.010G152800, Sobic.005G025100, Sobic.004G071100, Sobic.007G091500, Sobic.004G017950, Sobic.009G239600, Sobic.003G213700, Sobic.010G154000, Sobic.001G342700, Sobic.010G236700, Sobic.001G498600,
Sobic.004G048000, Sobic.009G195500, Sobic.007G193700, Sobic.005G092800, Sobic.002G037400, Sobic.004G106200, Sobic.005G185200, Sobic.005G125950, Sobic.008G180800, Sobic.010G184400, Sobic.007G168100, Sobic.007G144501, Sobic.002G101700, Sobic.003G109900, Sobic.004G144600, Sobic.002G417401, Sobic.002G426650, Sobic.009G103650, Sobic.006G235500, Sobic.004G253500, Sobic.005G005000, Sobic.002G262200, Sobic.009G081800, Sobic.001G045100, Sobic.008G137100,
Sobic.001G224400, Sobic.002G348200, Sobic.009G116900, Sobic.002G158800, Sobic.004G290200, Sobic.001G136800, Sobic.002G161400, Sobic.009G003300, Sobic.001G409850, Sobic.005G113300, Sobic.001G001300, Sobic.008G144401, Sobic.007G024300, Sobic.001G496200, Sobic.003G442400, Sobic.007G033900, Sobic.005G206100, Sobic.009G130400, Sobic.001G090300, Sobic.008G088842, Sobic.001G312350, Sobic.008G143800, Sobic.003G067500, Sobic.K002100, Sobic.009G055500,
Sobic.010G144000, Sobic.001G462600, Sobic.001G344150, Sobic.008G106500, Sobic.007G106500, Sobic.001G046500, Sobic.001G016200, Sobic.002G144600, Sobic.009G121000, Sobic.002G203200, Sobic.002G280600, Sobic.003G211266, Sobic.004G087100, Sobic.002G179800, Sobic.004G176500, Sobic.007G007100, Sobic.007G047100, Sobic.010G175800, Sobic.002G110400, Sobic.005G145201, Sobic.007G121600, Sobic.007G081100, Sobic.002G381900, Sobic.009G141800, Sobic.008G007900,
Sobic.002G153050, Sobic.004G172500, Sobic.009G230000, Sobic.002G411800, Sobic.005G196533, Sobic.002G268100, Sobic.003G052800, Sobic.010G066500, Sobic.004G040400, Sobic.007G159900, Sobic.001G138400, Sobic.001G153900, Sobic.009G148900, Sobic.006G201600, Sobic.002G325700, Sobic.001G217400, Sobic.002G185900, Sobic.010G207450, Sobic.003G110932, Sobic.005G133266, Sobic.002G182701, Sobic.003G388201, Sobic.005G162800, Sobic.010G275600, Sobic.005G004500,
Sobic.007G203000, Sobic.008G055600, Sobic.004G031600, Sobic.006G206400, Sobic.010G040300, Sobic.008G036200, Sobic.005G166200, Sobic.008G132550, Sobic.003G297000, Sobic.005G196600, Sobic.009G162000, Sobic.008G059100, Sobic.001G276000, Sobic.005G134501, Sobic.001G039300, Sobic.003G028400, Sobic.009G244700, Sobic.006G123400, Sobic.010G038400, Sobic.001G191400, Sobic.007G015800, Sobic.009G158000, Sobic.009G058500, Sobic.001G012400, Sobic.010G060600,
Sobic.007G044300, Sobic.003G072566, Sobic.010G190900, Sobic.001G154200, Sobic.005G050100, Sobic.001G182000, Sobic.001G212300, Sobic.008G161401, Sobic.004G085600, Sobic.004G027800, Sobic.002G144025, Sobic.009G199601, Sobic.007G054600, Sobic.003G410200, Sobic.010G131500, Sobic.004G235300, Sobic.001G217000, Sobic.002G305600, Sobic.004G168300, Sobic.010G199100, Sobic.009G053201, Sobic.010G042100, Sobic.001G272100, Sobic.006G048775, Sobic.003G297300,
Sobic.007G033100, Sobic.003G115266, Sobic.010G108200, Sobic.004G062900, Sobic.003G276500, Sobic.002G143766, Sobic.001G363000, Sobic.010G241600, Sobic.006G219150, Sobic.005G060300, Sobic.002G206900, Sobic.009G244200, Sobic.002G178601, Sobic.009G022200, Sobic.008G033800, Sobic.003G337500, Sobic.002G100766, Sobic.005G148900, Sobic.001G070900, Sobic.004G223600, Sobic.004G181100, Sobic.003G291050, Sobic.004G177300, Sobic.008G110300, Sobic.010G244900,
Sobic.002G344700, Sobic.001G505200, Sobic.002G014032, Sobic.006G229500, Sobic.002G303800, Sobic.003G190600, Sobic.004G330800, Sobic.002G373500, Sobic.004G162600, Sobic.006G058300, Sobic.001G032200, Sobic.004G119600, Sobic.008G155900, Sobic.003G006800, Sobic.004G040700, Sobic.002G014100, Sobic.002G035500, Sobic.006G236500, Sobic.008G049250, Sobic.003G427800, Sobic.002G392800, Sobic.005G141900, Sobic.005G207550, Sobic.005G165300, Sobic.004G090200,
Sobic.002G366700, Sobic.004G171300, Sobic.007G041701, Sobic.006G163700, Sobic.002G163700, Sobic.001G260701, Sobic.002G035600, Sobic.010G094700, Sobic.009G113900, Sobic.006G274700, Sobic.001G353300, Sobic.008G064250, Sobic.002G080200, Sobic.003G421400, Sobic.002G395700, Sobic.005G089700, Sobic.008G137000, Sobic.007G012900, Sobic.001G476100, Sobic.003G155300, Sobic.003G296700, Sobic.003G312500, Sobic.001G359500, Sobic.004G003700, Sobic.002G214800,
Sobic.003G025300, Sobic.009G225250, Sobic.003G232400, Sobic.008G168200, Sobic.006G034300, Sobic.008G049100, Sobic.005G186400, Sobic.005G232000, Sobic.003G421700, Sobic.004G227700, Sobic.003G013950, Sobic.002G121000, Sobic.004G325766, Sobic.008G075200, Sobic.009G053001, Sobic.004G294200, Sobic.003G061600, Sobic.004G055901, Sobic.009G031100, Sobic.001G396050, Sobic.005G071300, Sobic.008G045700, Sobic.004G163200, Sobic.006G198200, Sobic.007G111901,
Sobic.002G332200, Sobic.005G196200, Sobic.003G322300, Sobic.009G244450, Sobic.001G287301, Sobic.009G116832, Sobic.006G001100, Sobic.002G194201, Sobic.001G523700, Sobic.003G185900, Sobic.007G207400, Sobic.007G143700, Sobic.001G135800, Sobic.002G079300, Sobic.007G151650, Sobic.002G131900, Sobic.003G101400, Sobic.001G170700, Sobic.010G190350, Sobic.002G068600, Sobic.003G247900, Sobic.002G295100, Sobic.003G267200, Sobic.002G340350, Sobic.001G525101,
Sobic.001G063300, Sobic.010G274200, Sobic.009G155800, Sobic.001G237200, Sobic.002G426501, Sobic.003G432200, Sobic.003G222800, Sobic.009G222900, Sobic.004G035300, Sobic.009G089700, Sobic.008G073100, Sobic.007G083000, Sobic.004G343000, Sobic.003G004300, Sobic.002G021600, Sobic.001G016000, Sobic.002G207601, Sobic.008G055650, Sobic.007G030501, Sobic.010G243800, Sobic.004G359400, Sobic.001G321300, Sobic.003G123600, Sobic.002G390400, Sobic.007G190901,
Sobic.005G101600, Sobic.002G221900, Sobic.002G029400, Sobic.004G081800, Sobic.008G129200, Sobic.004G106900, Sobic.003G138200, Sobic.003G270000, Sobic.004G076732, Sobic.002G230500, Sobic.007G131900, Sobic.008G002800, Sobic.010G200400, Sobic.009G002200, Sobic.001G492600, Sobic.006G259800, Sobic.001G086400, Sobic.001G340100, Sobic.004G182000, Sobic.008G187100, Sobic.001G014200, Sobic.006G109100, Sobic.007G215300, Sobic.004G093700, Sobic.002G394000,
Sobic.001G498800, Sobic.002G357300, Sobic.007G082100, Sobic.006G063700, Sobic.003G366850, Sobic.007G090448, Sobic.003G066900, Sobic.002G430300, Sobic.003G287100, Sobic.008G118600, Sobic.009G132100, Sobic.001G223550, Sobic.009G010400, Sobic.004G257300, Sobic.002G059866, Sobic.001G252151, Sobic.002G313900, Sobic.008G138700, Sobic.001G424066, Sobic.004G329700, Sobic.009G080400, Sobic.005G186700, Sobic.004G357400, Sobic.004G060900, Sobic.K029900,
Sobic.010G035801, Sobic.002G402233, Sobic.006G122300, Sobic.007G161300, Sobic.010G008900, Sobic.005G101700, Sobic.007G167950, Sobic.008G131000, Sobic.008G060300, Sobic.006G039000, Sobic.002G140100, Sobic.001G184500, Sobic.009G243200, Sobic.001G452400, Sobic.001G301700, Sobic.009G127000, Sobic.006G247900, Sobic.002G299300, Sobic.K006500, Sobic.005G112632, Sobic.002G166150, Sobic.007G032100, Sobic.005G147300, Sobic.004G011700, Sobic.004G269600,
Sobic.005G160500, Sobic.001G398300, Sobic.001G041800, Sobic.009G082100, Sobic.010G188500, Sobic.001G305400, Sobic.006G178500, Sobic.010G239166, Sobic.002G130350, Sobic.010G279300, Sobic.007G094900, Sobic.004G108200, Sobic.008G088875, Sobic.001G338000, Sobic.005G009200, Sobic.004G235500, Sobic.001G531200, Sobic.002G137900, Sobic.004G116600, Sobic.010G008400, Sobic.009G139400, Sobic.004G165700, Sobic.002G093500, Sobic.004G351866, Sobic.001G354000,
Sobic.005G194900, Sobic.003G328900, Sobic.003G435700, Sobic.003G005266, Sobic.010G216700, Sobic.001G152400, Sobic.004G094600, Sobic.003G274900, Sobic.005G166000, Sobic.007G197100, Sobic.003G117100, Sobic.010G189200, Sobic.008G119000, Sobic.010G099600, Sobic.007G223400, Sobic.005G040800, Sobic.007G018200, Sobic.004G051300, Sobic.006G248801, Sobic.006G060700, Sobic.004G060300, Sobic.007G039856, Sobic.004G181700, Sobic.009G069901, Sobic.006G016200,
Sobic.002G388800, Sobic.002G009100, Sobic.002G172200, Sobic.008G042800, Sobic.010G180700, Sobic.010G060900, Sobic.001G345300, Sobic.004G223100, Sobic.009G021900, Sobic.008G045800, Sobic.005G088700, Sobic.002G349600, Sobic.008G188950, Sobic.004G193350, Sobic.002G274400, Sobic.004G206300, Sobic.010G004100, Sobic.003G044200, Sobic.008G095100, Sobic.008G061401, Sobic.002G141900, Sobic.002G398901, Sobic.002G019200, Sobic.003G404100, Sobic.009G149500,
Sobic.001G420400, Sobic.006G278600, Sobic.002G191450, Sobic.005G038100, Sobic.003G238400, Sobic.008G144000, Sobic.002G136300, Sobic.006G107332, Sobic.002G057600, Sobic.003G044600, Sobic.003G377000, Sobic.004G176400, Sobic.008G118500, Sobic.002G348600, Sobic.002G276700, Sobic.008G000400, Sobic.005G075500, Sobic.001G307900, Sobic.004G092350, Sobic.008G165900, Sobic.009G135900, Sobic.001G142600, Sobic.003G403600, Sobic.001G114600, Sobic.008G180200,
Sobic.007G035000, Sobic.003G264000, Sobic.001G166300, Sobic.001G198500, Sobic.001G289200, Sobic.002G022100, Sobic.004G071900, Sobic.003G043700, Sobic.001G449900, Sobic.010G021200, Sobic.001G485600, Sobic.002G100600, Sobic.004G280900, Sobic.009G119300, Sobic.006G266100, Sobic.003G253400, Sobic.002G429400, Sobic.007G216800, Sobic.003G313100, Sobic.003G005200, Sobic.010G246132, Sobic.002G139300, Sobic.001G139001, Sobic.010G156601, Sobic.005G073600,
Sobic.005G132700, Sobic.007G006600, Sobic.002G253300, Sobic.002G334600, Sobic.002G140500, Sobic.010G183201, Sobic.002G285001, Sobic.002G071201, Sobic.001G027000, Sobic.003G245000, Sobic.001G511800, Sobic.004G224000, Sobic.007G071900, Sobic.002G187300, Sobic.010G262600, Sobic.001G532100, Sobic.004G183300, Sobic.002G288900, Sobic.002G103900, Sobic.004G088551, Sobic.003G202600, Sobic.002G305900, Sobic.003G248901, Sobic.006G094300, Sobic.002G033600,
Sobic.010G274300, Sobic.003G380600, Sobic.003G118332, Sobic.001G117400, Sobic.004G168900, Sobic.004G060500, Sobic.002G170740, Sobic.003G083800, Sobic.003G291000, Sobic.008G001400, Sobic.010G160800, Sobic.003G006000, Sobic.005G002900, Sobic.002G295300, Sobic.002G251200, Sobic.005G041500, Sobic.009G212300, Sobic.006G243300, Sobic.003G292932, Sobic.004G283550, Sobic.002G011100, Sobic.002G131200, Sobic.001G143600, Sobic.004G268400, Sobic.005G037700,
Sobic.003G019200, Sobic.001G168000, Sobic.003G420500, Sobic.003G356850, Sobic.008G175100, Sobic.004G217100, Sobic.001G323101, Sobic.010G026850, Sobic.008G169101, Sobic.009G019800, Sobic.001G447300, Sobic.005G106101, Sobic.002G021300, Sobic.005G128400, Sobic.009G083450, Sobic.002G277200, Sobic.003G098300, Sobic.006G170100, Sobic.001G527200, Sobic.002G250900, Sobic.002G402700, Sobic.001G092500, Sobic.003G045450, Sobic.002G216250, Sobic.007G188001,
Sobic.001G141700, Sobic.002G307000, Sobic.009G247300, Sobic.001G105700, Sobic.007G128100, Sobic.006G197900, Sobic.007G055300, Sobic.004G202600, Sobic.005G016100, Sobic.003G323100, Sobic.008G173300, Sobic.004G287900, Sobic.006G044301, Sobic.003G230500, Sobic.002G408800, Sobic.003G388500, Sobic.010G197000, Sobic.009G067400, Sobic.010G038000, Sobic.007G044100, Sobic.002G358400, Sobic.008G038400, Sobic.007G107950, Sobic.001G323900, Sobic.001G100000,
Sobic.009G054700, Sobic.002G266400, Sobic.001G235000, Sobic.010G250900, Sobic.002G329300, Sobic.001G007800, Sobic.003G247800, Sobic.005G034400, Sobic.005G210600, Sobic.006G171700, Sobic.008G171050, Sobic.003G179950, Sobic.010G147966, Sobic.002G388400, Sobic.006G210300, Sobic.001G130700, Sobic.009G220700, Sobic.002G013300, Sobic.008G043400, Sobic.010G150325, Sobic.002G047000, Sobic.002G010600, Sobic.004G203100, Sobic.003G176600, Sobic.003G139600,
Sobic.001G087000, Sobic.002G038733, Sobic.010G199300, Sobic.007G081200, Sobic.006G262400, Sobic.002G200900, Sobic.001G033900, Sobic.001G005300, Sobic.008G149500, Sobic.010G267500, Sobic.009G041100, Sobic.002G260700, Sobic.002G046500, Sobic.005G228650, Sobic.001G237100, Sobic.005G113766, Sobic.008G113100, Sobic.007G097900, Sobic.009G126800, Sobic.010G241700, Sobic.002G056300, Sobic.007G009700, Sobic.006G253900, Sobic.003G025200, Sobic.002G262300,
Sobic.001G121200, Sobic.002G168000, Sobic.003G198550, Sobic.009G238900, Sobic.009G009600, Sobic.005G133600, Sobic.010G048800, Sobic.010G224800, Sobic.002G007000, Sobic.005G211301, Sobic.001G485500, Sobic.004G184500, Sobic.001G047100, Sobic.003G439700, Sobic.002G321500, Sobic.005G079025, Sobic.009G103000, Sobic.004G143550, Sobic.008G003300, Sobic.009G161600, Sobic.002G379800, Sobic.010G050600, Sobic.002G281700, Sobic.007G023300, Sobic.007G102150,
Sobic.008G154100, Sobic.005G171900, Sobic.009G138100, Sobic.004G179100, Sobic.002G044900, Sobic.002G396000, Sobic.009G208300, Sobic.002G060400, Sobic.009G181200, Sobic.007G226800, Sobic.009G130500, Sobic.008G135100, Sobic.001G205200, Sobic.006G053900, Sobic.004G190800, Sobic.010G086200, Sobic.003G049200, Sobic.003G063600, Sobic.010G279700, Sobic.001G246001, Sobic.001G271700, Sobic.004G023600, Sobic.009G176800, Sobic.001G420200, Sobic.003G181000,
Sobic.007G085600, Sobic.002G359800, Sobic.002G072000, Sobic.009G151900, Sobic.005G124100, Sobic.001G256600, Sobic.005G024700, Sobic.007G142500, Sobic.008G127800, Sobic.001G007200, Sobic.010G044900, Sobic.007G220300, Sobic.002G375000, Sobic.006G245800, Sobic.002G052400, Sobic.006G068500, Sobic.002G049700, Sobic.008G077600, Sobic.010G103800, Sobic.009G218450, Sobic.004G061800, Sobic.003G432700, Sobic.006G100900, Sobic.009G025000, Sobic.009G232100,
Sobic.001G420150, Sobic.005G011700, Sobic.003G416300, Sobic.001G287101, Sobic.007G109200, Sobic.004G262550, Sobic.002G196500, Sobic.004G016500, Sobic.010G186500, Sobic.004G321800, Sobic.001G016350, Sobic.003G234101, Sobic.008G016100, Sobic.010G028900, Sobic.003G233800, Sobic.008G061801, Sobic.003G210000, Sobic.010G267600, Sobic.002G403000, Sobic.002G129100, Sobic.009G092020, Sobic.008G016300, Sobic.002G103000, Sobic.010G235500, Sobic.001G521400,
Sobic.001G100800, Sobic.009G120600, Sobic.004G155150, Sobic.002G240000, Sobic.008G159100, Sobic.010G022000, Sobic.002G142132, Sobic.002G306201, Sobic.008G016500, Sobic.007G223200, Sobic.001G469966, Sobic.001G426600, Sobic.003G363800, Sobic.007G206300, Sobic.009G195400, Sobic.008G131800, Sobic.003G254850, Sobic.001G035500, Sobic.005G172800, Sobic.004G143100, Sobic.001G104400, Sobic.001G221400, Sobic.009G178000, Sobic.001G001132, Sobic.007G076500,
Sobic.002G078000, Sobic.010G037701, Sobic.007G048101, Sobic.005G160900, Sobic.009G011800, Sobic.004G145600, Sobic.005G142400, Sobic.001G369000, Sobic.005G217600, Sobic.005G208425, Sobic.005G108801, Sobic.002G243000, Sobic.003G079466, Sobic.003G398600, Sobic.009G215700, Sobic.002G046300, Sobic.002G272300, Sobic.001G418100, Sobic.005G114300, Sobic.003G078400, Sobic.002G009500, Sobic.010G008700, Sobic.001G372100, Sobic.010G114800, Sobic.001G127400,
Sobic.006G226000, Sobic.004G345001, Sobic.002G364600, Sobic.001G326800, Sobic.003G026400, Sobic.003G203866, Sobic.004G315300, Sobic.009G228000, Sobic.003G445100, Sobic.003G179700, Sobic.003G011300, Sobic.002G207700, Sobic.008G176401, Sobic.002G363000, Sobic.005G108501, Sobic.002G257750, Sobic.005G168300, Sobic.001G244700, Sobic.010G246300, Sobic.006G107200, Sobic.009G183800, Sobic.009G243900, Sobic.002G019400, Sobic.009G250700, Sobic.002G064400,
Sobic.010G074000, Sobic.002G339000, Sobic.001G439850, Sobic.006G028000, Sobic.003G350900, Sobic.007G225050, Sobic.003G217200, Sobic.001G077300, Sobic.002G114100, Sobic.008G186900, Sobic.004G297950, Sobic.010G070750, Sobic.009G211700, Sobic.009G207000, Sobic.004G060400, Sobic.006G215000, Sobic.004G102750, Sobic.002G246100, Sobic.002G046600, Sobic.009G082800, Sobic.002G142700, Sobic.003G112800, Sobic.007G201650, Sobic.002G082350, Sobic.006G144900,
Sobic.001G281100, Sobic.005G172700, Sobic.001G267100, Sobic.002G068800, Sobic.005G033300, Sobic.006G263900, Sobic.001G331500, Sobic.002G069400, Sobic.001G197400, Sobic.001G538866, Sobic.001G043500, Sobic.004G161650, Sobic.002G088700, Sobic.002G039800, Sobic.004G197400, Sobic.004G008600, Sobic.010G075800, Sobic.010G016500, Sobic.006G276000, Sobic.003G056400, Sobic.007G055000, Sobic.005G210000, Sobic.002G288400, Sobic.003G406060, Sobic.010G203400,
Sobic.006G280500, Sobic.007G010550, Sobic.001G536100, Sobic.009G139500, Sobic.001G366300, Sobic.001G125000, Sobic.001G448700, Sobic.009G108500, Sobic.001G276900, Sobic.008G137800, Sobic.003G195500, Sobic.005G044100, Sobic.010G161450, Sobic.003G247500, Sobic.003G253500, Sobic.003G107100, Sobic.009G219400, Sobic.002G030200, Sobic.002G412001, Sobic.001G432900, Sobic.002G343200, Sobic.001G204100, Sobic.003G239500, Sobic.004G028900, Sobic.002G258500,
Sobic.010G087100, Sobic.K044406, Sobic.004G348600, Sobic.005G207200, Sobic.009G117200, Sobic.004G288100, Sobic.004G177700, Sobic.006G142332, Sobic.003G224400, Sobic.001G334100, Sobic.006G205900, Sobic.009G204601, Sobic.004G202200, Sobic.005G069900, Sobic.007G094000, Sobic.010G244200, Sobic.001G543900, Sobic.006G121300, Sobic.010G167900, Sobic.001G342900, Sobic.004G129100, Sobic.010G186300, Sobic.010G115900, Sobic.008G062000, Sobic.008G014500,
Sobic.005G062900, Sobic.004G052900, Sobic.010G088950, Sobic.010G118700, Sobic.001G472400, Sobic.002G236800, Sobic.001G029200, Sobic.002G028300, Sobic.003G252600, Sobic.001G186401, Sobic.002G030400, Sobic.005G210300, Sobic.001G262700, Sobic.003G271201, Sobic.010G242400, Sobic.003G091550, Sobic.003G312000, Sobic.003G199200, Sobic.007G143000, Sobic.005G152300, Sobic.005G167800, Sobic.001G159500, Sobic.010G218100, Sobic.001G111600, Sobic.006G202401,
Sobic.007G009400, Sobic.007G130900, Sobic.001G262200, Sobic.006G152400, Sobic.002G015700, Sobic.001G317500, Sobic.001G377700, Sobic.005G012000, Sobic.004G055200, Sobic.003G010500, Sobic.007G074200, Sobic.001G029000, Sobic.002G084500, Sobic.010G232750, Sobic.009G079975, Sobic.006G076400, Sobic.009G093400, Sobic.010G058650, Sobic.004G055800, Sobic.001G013600, Sobic.005G155300, Sobic.003G160000, Sobic.006G039900, Sobic.001G168400, Sobic.005G111550,
Sobic.005G102750, Sobic.002G363500, Sobic.005G068600, Sobic.009G130900, Sobic.008G054500, Sobic.007G147600, Sobic.005G027840, Sobic.005G059600, Sobic.005G190700, Sobic.010G174100, Sobic.001G442700, Sobic.010G050100, Sobic.009G007600, Sobic.002G416400, Sobic.006G263700, Sobic.003G293800, Sobic.010G275200, Sobic.006G079100, Sobic.004G241700, Sobic.009G115100, Sobic.008G100100, Sobic.001G051800, Sobic.005G207400, Sobic.009G198600, Sobic.007G214700,
Sobic.002G116100, Sobic.003G054500, Sobic.003G357300, Sobic.001G330000, Sobic.010G042400, Sobic.010G024600, Sobic.007G166100, Sobic.004G303300, Sobic.006G215700, Sobic.003G115200, Sobic.001G120200, Sobic.004G001700, Sobic.002G039900, Sobic.002G181600, Sobic.009G234300, Sobic.004G175500, Sobic.007G104866, Sobic.003G088900, Sobic.003G056500, Sobic.010G261800, Sobic.003G261100, Sobic.010G084400, Sobic.010G263101, Sobic.002G077100, Sobic.010G261300,
Sobic.005G125100, Sobic.010G080900, Sobic.005G177700, Sobic.005G198600, Sobic.009G052500, Sobic.004G293400, Sobic.010G003700, Sobic.006G075300, Sobic.010G152850, Sobic.003G359350, Sobic.002G101200, Sobic.002G138700, Sobic.002G031700, Sobic.010G097200, Sobic.003G193600, Sobic.008G146000, Sobic.006G029900, Sobic.003G146600, Sobic.006G039300, Sobic.007G225100, Sobic.006G032500, Sobic.005G044400, Sobic.002G421100, Sobic.010G048933, Sobic.003G120050,
Sobic.010G277400, Sobic.003G351200, Sobic.001G030500, Sobic.001G370100, Sobic.010G205100, Sobic.005G077600, Sobic.002G091600, Sobic.010G177000, Sobic.001G176200, Sobic.009G013900, Sobic.001G198400, Sobic.010G223100, Sobic.003G079400, Sobic.006G254900, Sobic.007G058100, Sobic.005G024600, Sobic.009G128901, Sobic.008G049701, Sobic.009G026400, Sobic.003G128575, Sobic.005G199300, Sobic.006G130900, Sobic.001G519700, Sobic.002G324300, Sobic.008G175200,
Sobic.002G252600, Sobic.006G107600, Sobic.002G193500, Sobic.007G099100, Sobic.004G090000, Sobic.002G116000, Sobic.002G358500, Sobic.005G207100, Sobic.004G104300, Sobic.003G003101, Sobic.009G136950, Sobic.003G262100, Sobic.002G324400, Sobic.010G002700, Sobic.002G129800, Sobic.002G064700, Sobic.001G245100, Sobic.001G455500, Sobic.001G205000, Sobic.005G046600, Sobic.004G338100, Sobic.001G291200, Sobic.001G052800, Sobic.005G060000, Sobic.006G020600,
Sobic.004G138000, Sobic.001G213300, Sobic.007G194900, Sobic.010G277900, Sobic.005G027300, Sobic.010G196466, Sobic.003G162800, Sobic.004G299200, Sobic.007G163001, Sobic.004G146300, Sobic.002G061800, Sobic.004G146200, Sobic.001G292100, Sobic.009G119100, Sobic.005G087600, Sobic.005G100400, Sobic.003G143600, Sobic.006G106700, Sobic.002G091200, Sobic.008G171900, Sobic.008G148101, Sobic.002G278300, Sobic.003G321700, Sobic.010G186000, Sobic.002G212700,
Sobic.009G033900, Sobic.003G396300, Sobic.004G260400, Sobic.007G147700, Sobic.005G132600, Sobic.001G312200, Sobic.001G241150, Sobic.008G144701, Sobic.001G114800, Sobic.004G298000, Sobic.010G275400, Sobic.006G019901, Sobic.002G342300, Sobic.010G190700, Sobic.010G171501, Sobic.005G165900, Sobic.002G156400, Sobic.003G014700, Sobic.010G199600, Sobic.004G353300, Sobic.006G007450, Sobic.009G218700, Sobic.006G082000, Sobic.003G107000, Sobic.004G330600,
Sobic.004G191100, Sobic.001G400500, Sobic.001G418000, Sobic.002G297600, Sobic.003G390000, Sobic.008G088600, Sobic.001G397000, Sobic.006G127400, Sobic.002G041150, Sobic.008G169650, Sobic.001G507800, Sobic.009G257300, Sobic.007G084100, Sobic.010G249700, Sobic.002G253400, Sobic.002G391900, Sobic.001G393900, Sobic.008G026400, Sobic.002G136800, Sobic.008G135401, Sobic.006G099501, Sobic.K031100, Sobic.010G058400, Sobic.003G011200, Sobic.001G380200,
Sobic.003G350100, Sobic.002G322000, Sobic.004G004700, Sobic.007G074600, Sobic.004G071050, Sobic.007G160050, Sobic.008G078100, Sobic.003G237500, Sobic.001G451100, Sobic.003G230300, Sobic.003G353800, Sobic.006G125500, Sobic.004G331100, Sobic.007G039001, Sobic.001G155300, Sobic.003G002300, Sobic.002G053100, Sobic.001G163900, Sobic.010G259400, Sobic.002G333200, Sobic.008G109500, Sobic.009G043100, Sobic.004G146000, Sobic.010G012001, Sobic.003G375200,
Sobic.004G075351, Sobic.004G067300, Sobic.008G144100, Sobic.002G121201, Sobic.007G147000, Sobic.008G022600, Sobic.002G061600, Sobic.006G007800, Sobic.009G120800, Sobic.010G009400, Sobic.001G261440, Sobic.008G094600, Sobic.003G347800, Sobic.K008000, Sobic.004G082700, Sobic.006G207400, Sobic.006G064300, Sobic.002G002200, Sobic.006G035950, Sobic.008G154000, Sobic.003G093100, Sobic.009G215901, Sobic.002G268800, Sobic.008G023100, Sobic.008G192400,
Sobic.004G333800, Sobic.004G343766, Sobic.003G054000, Sobic.005G201501, Sobic.001G478800, Sobic.006G131700, Sobic.004G221500, Sobic.010G151900, Sobic.009G045900, Sobic.004G064900, Sobic.006G082200, Sobic.004G282000, Sobic.003G263001, Sobic.003G207200, Sobic.006G235700, Sobic.002G141450, Sobic.004G349550, Sobic.002G302500, Sobic.002G077900, Sobic.004G081701, Sobic.003G305500, Sobic.004G200000, Sobic.001G128800, Sobic.002G293200, Sobic.003G073620,
Sobic.006G261500, Sobic.003G076800, Sobic.003G279500, Sobic.009G089200, Sobic.010G036901, Sobic.004G012700, Sobic.004G137801
